A KEGG organism pathway
Organism: Pseudomonas asturiensis (Prokaryotes > Bacteria > other Gammaproteobacteria > Pseudomonas)
Derived from the reference map by orthology, which does not show that the pathway is active here.

Reactions:
- Propenoyl-CoA <=> 3-Hydroxypropionyl-CoA. 3-Hydroxypropionyl-CoA <=> Propenoyl-CoA + H2O (R03045, EC 4.2.1.17). Catalysed by enoyl-CoA hydratase: N015_12075; 3-hydroxyacyl-CoA dehydrogenase / enoyl-CoA hydratase / 3-hydroxybutyryl-CoA epimerase / enoyl-CoA isomerase: fadB (N015_10610).
- 3-Oxopropanoate => Acetyl-CoA. 3-Oxopropanoate + CoA + NAD+ <=> Acetyl-CoA + CO2 + NADH + H+ (R00705, EC 1.2.1.18, 1.2.1.27). Catalysed by malonate-semialdehyde dehydrogenase (acetylating) / methylmalonate-semialdehyde dehydrogenase: mmsA (N015_04175), mmsA (N015_04255), mmsA (N015_10705).
- 3-Oxopropanoate => Acetyl-CoA. 3-Oxopropanoate + CoA + NADP+ <=> Acetyl-CoA + CO2 + NADPH + H+ (R00706, EC 1.2.1.18). Catalysed by malonate-semialdehyde dehydrogenase (acetylating) / methylmalonate-semialdehyde dehydrogenase: mmsA.
- 3-Oxopropanoate <=> beta-Alanine. L-Alanine + 3-Oxopropanoate <=> Pyruvate + beta-Alanine (R00907, EC 2.6.1.18). Catalysed by beta-alanine--pyruvate transaminase: N015_04170.
- beta-Alanine <=> 3-Oxopropanoate. beta-Alanine + 2-Oxoglutarate <=> 3-Oxopropanoate + L-Glutamate (R00908, EC 2.6.1.19). Catalysed by 4-aminobutyrate aminotransferase / (S)-3-amino-2-methylpropionate transaminase / 5-aminovalerate transaminase: gabT (N015_02265).
- beta-Alanine => Pantothenate. ATP + (R)-Pantoate + beta-Alanine <=> AMP + Diphosphate + Pantothenate (R02473, EC 6.3.2.1). Catalysed by pantoate--beta-alanine ligase: N015_05040.
- L-Aspartate => beta-Alanine. L-Aspartate <=> beta-Alanine + CO2 (R00489, EC 4.1.1.11). Catalysed by aspartate 1-decarboxylase: N015_05035.
- 3-Ureidopropionate <=> beta-Alanine. 3-Ureidopropionate + H2O <=> beta-Alanine + CO2 + Ammonia (R00905, EC 3.5.1.6). Catalysed by beta-ureidopropionase / N-carbamoyl-L-amino-acid hydrolase: N015_21045.
- 3-Aminopropanal => beta-Alanine. 3-Aminopropanal + NAD+ + H2O <=> beta-Alanine + NADH + H+ (R00904, EC 1.2.1.3). Catalysed by aldehyde dehydrogenase (NAD+): N015_09985, N015_18405.
- 4-Aminobutyraldehyde => 4-Aminobutanoate. 4-Aminobutyraldehyde + NAD+ + H2O <=> 4-Aminobutanoate + NADH + H+ (R02549, EC 1.2.1.3). Catalysed by aldehyde dehydrogenase (NAD+): N015_09985, N015_18405.

Name of this pathway: beta-Alanine metabolism - Pseudomonas asturiensis
KEGG pathway past00410
Class: Metabolism > Metabolism of other amino acids
